Pathway: Betalain biosynthesis - Cannabis sativa (hemp)
KEGG pathway csav00965
Organism: Cannabis sativa (hemp) (Eukaryotes > Plants > Eudicots > Hemp family)
The steps and any description are KEGG's general ones. This genome's genes are matched to them by orthology.
Class: Metabolism > Biosynthesis of other secondary metabolites

Betalains are water-soluble nitrogen-containing pigments that are present in plants belonging to the order Caryophyllales (such as cactus and amaranth families) and in higher fungi. They contain betalamic acid as the chromophore and are classified into two types: betacyanins and betaxanthins. Betacyanins contain a cyclo-DOPA residue and exhibit red/violet coloration, while betaxanthins contain different amino acids or amino side chains and exhibit a yellow/orange coloration. The condensation of betalamic acid with amino acids (including cyclo-DOPA or amines) in plants is a spontaneous reaction, not an enzyme-catalyzed reaction.

Reactions:
- 3,4-Dihydroxy-L-phenylalanine => 4,5-seco-Dopa. 3,4-Dihydroxy-L-phenylalanine + Oxygen <=> 4,5-seco-Dopa (R08836, EC 1.13.11.-). Catalysed by 4,5-DOPA dioxygenase extradiol: 115695885.
- 3,4-Dihydroxy-L-phenylalanine => Dopamine. 3,4-Dihydroxy-L-phenylalanine <=> Dopamine + CO2 (R02080, EC 4.1.1.28). Catalysed by aromatic-L-amino-acid/L-tryptophan decarboxylase: 115696858, 115697085, 115700874, 115715119, 115721792, 115721880, 115721881, 115721908, 115721923, 115721953, 115723206, 115725218, 115725219, 133037429.
